Organism: Streptomyces violaceoruber. Proteins placed by automatic annotation (unreviewed entries).

Sub-pathway: 1-deoxy-D-xylulose 5-phosphate from D-glyceraldehyde 3-phosphate and pyruvate
Step 1 of 1: 1-deoxy-D-xylulose-5-phosphate synthase (EC 2.2.1.7). Genes: dxs (B1H20_28495, A0A1V0UIB5)
  D-glyceraldehyde 3-phosphate + pyruvate + H(+) = 1-deoxy-D-xylulose 5-phosphate + CO2 [RHEA:12605]

Pathway: 1-deoxy-D-xylulose 5-phosphate biosynthesis (metabolic intermediate biosynthesis) in Streptomyces violaceoruber.
